NAD Metabolism in Caulobacter henricii CF287
Subsystem of EMBL GEMs Caulobacter henricii CF287, a genome-scale metabolic model of Caulobacter henricii CF287. It holds 6 reactions and 3 genes.
The model file names no subsystems; reactions are grouped by the subsystem or pathway that their identifiers have in BiGG, VMH, KEGG or MetaCyc, so a group may be only a fragment of its pathway.

- ATP + Deamino-NAD+ + L-Glutamine + H2O → AMP + L-Glutamate + H+ + NAD+ + Diphosphate in the cytosol. Nicotinate-mononucleotide adenylyltransferase (EC 6.3.5.1), encoded by WP_035080922.1.
- ATP + Nicotinate D-ribonucleoside → ADP + H+ + Nicotinate D-ribonucleotide in the cytosol. Nicotinate D-ribonucleotide synthase (ATP) (EC 2.7.1.173), encoded by WP_035073909.1.
- H2O + NMN → Phosphate + N Ribosylnicotinamide C11H15N2O5 in the cytosol. Nicotinamide ribonucleotide phosphohydrolase (EC 3.1.3.5), encoded by WP_035073909.1.
- Phosphate + N Ribosylnicotinamide C11H15N2O5 ⇌ H+ + Nicotinamide + Alpha-D-Ribose 1-phosphate in the cytosol. Purine nucleoside phosphorylase (EC 2.4.2.1), no gene assigned.
- H+ + Nicotinamide + 5-Phospho-alpha-D-ribose 1-diphosphate → NMN + Diphosphate in the cytosol. NMN synthetase (EC 2.4.2.12), encoded by WP_035078106.1.
- H+ + Nicotinate + Alpha-D-Ribose 1-phosphate → Phosphate + Nicotinate D-ribonucleoside in the cytosol. Nucleotide phosphatase (EC 2.4.2.1), no gene assigned.